Pathway: Renin secretion - Sturnira hondurensis
KEGG pathway shon04924
Organism: Sturnira hondurensis (Eukaryotes > Animals > Mammals > Chiroptera)
Genes are placed on KEGG's reference pathway by orthology. The organism may not use every step.
Class: Organismal Systems > Endocrine system

Interactions and regulation (reference wiring, genes placed by orthology)
  L-Adrenaline activates ADRB1/ADRB2/ADRB3.
  ADRB1/ADRB2/ADRB3 activates 118996538 [GNAS]/118996540 [GNAS].
  118996538 [GNAS]/118996540 [GNAS] activates ADCY5/ADCY6.
  ADCY5/ADCY6 activates 3',5'-Cyclic AMP.
  3',5'-Cyclic AMP activates PRKACA/PRKACB.
  PRKACA/PRKACB activates CREB1 and KCNMA1.
  CREB1 induces expression of REN.
  L-Noradrenaline activates ADRB1/ADRB2/ADRB3.
  Prostaglandin E2 activates PTGER2/PTGER4.
  PTGER2/PTGER4 activates 118996538 [GNAS]/118996540 [GNAS].
  Adenosine activates ADORA1.
  ADORA1 activates GNAI2/GNAI3/GNAI1.
  GNAI2/GNAI3/GNAI1 inhibits ADCY5/ADCY6.
  ADCYAP1 activates ADCYAP1R1.
  ADCYAP1R1 activates 118996538 [GNAS]/118996540 [GNAS].
  AQP1 indirectly activates PTGER2/PTGER4.
  Calcium cation inhibits ADCY5/ADCY6.
  EDN1/EDN2/EDN3 activates EDNRA.
  EDNRA activates GNAQ.
  EDNRA inhibits KCNJ2.
  GNAQ activates PLCB4 group (PLCB4, PLCB1, PLCB3, PLCB2).
  PLCB4 group activates D-myo-Inositol 1,4,5-trisphosphate.
  D-myo-Inositol 1,4,5-trisphosphate activates ITPR1/ITPR2/ITPR3.
  AGTR1 activates Angiotensin II.
  AGTR1 activates GNAQ.
  Calcium cation activates PDE1B/PDE1C/PDE1A and CALM1 group (CALM1, CALML4, CALM3, CALML6, CALML3, CALM2, 118990028 [CALM], 118999921 [CALM], 119000796 [CALM], 119001010 [CALM]).
  CALM1 group activates PPP3CC group (PPP3CC, PPP3CA, PPP3CB, PPP3R2, PPP3R1).
  Nitric oxide activates GUCY1A2/GUCY1A1/GUCY1B1.
  GUCY1A2/GUCY1A1/GUCY1B1 activates 3',5'-Cyclic GMP.
  3',5'-Cyclic GMP inhibits PDE3A/PDE3B.
  NPPA activates NPR1.
  NPR1 activates 3',5'-Cyclic GMP.

Genes
  ACE (119003488): angiotensin-converting enzyme isoform X1 [K01283; EC 3.4.15.1]
  CTSB (118984315): cathepsin B isoform X1 [K01363; EC 3.4.22.1]
  REN (119001671): renin [K01380; EC 3.4.23.15]
  CALM1 (118976572): calmodulin-1 [K02183]
  118990028: calmodulin-1 [K02183]
  CALML4 (118992351): LOW QUALITY PROTEIN: calmodulin-like protein 4 [K02183]
  CALM3 (118995942): calmodulin-3 [K02183]
  CALML6 (118998106): calmodulin-like protein 6 [K02183]
  118999921: calmodulin-alpha-like [K02183]
  119000796: calmodulin-A-like [K02183]
  CALML3 (119000797): calmodulin-like protein 3 [K02183]
  119001010: calmodulin-2/4 [K02183]
  CALM2 (119001255): calmodulin-2 [K02183]
  ADRB1 (118999398): adrenergic receptor beta-1 [K04141]
  ADRB2 (118986177): adrenergic receptor beta-2 [K04142]
  ADRB3 (118993167): adrenergic receptor beta-3 [K04143]
  AGTR1 (118997940): type-1 angiotensin II receptor [K04166]
  EDNRA (118995415): endothelin-1 receptor [K04197]
  PTGER2 (118992398): prostaglandin E2 receptor EP2 subtype [K04259]
  PTGER4 (118998799): prostaglandin E2 receptor EP4 subtype [K04261]
  ADORA1 (119003903): adenosine receptor A1 [K04265]
  PRKACA (118984085): cAMP-dependent protein kinase catalytic subunit alpha [K04345; EC 2.7.11.11]
  PRKACB (118997372): cAMP-dependent protein kinase catalytic subunit beta isoform X1 [K04345; EC 2.7.11.11]
  PPP3CC (118975194): serine/threonine-protein phosphatase 2B catalytic subunit gamma isoform isoform X1 [K04348; EC 3.1.3.16]
  PPP3CA (118979951): serine/threonine-protein phosphatase 2B catalytic subunit alpha isoform isoform X1 [K04348; EC 3.1.3.16]
  PPP3CB (118993481): serine/threonine-protein phosphatase 2B catalytic subunit beta isoform isoform X1 [K04348; EC 3.1.3.16]
  ADCYAP1R1 (118983555): pituitary adenylate cyclase-activating polypeptide type I receptor [K04587]
  GNAI2 (118989455): guanine nucleotide-binding protein G(i) subunit alpha-2 [K04630]
  GNAI3 (118990034): guanine nucleotide-binding protein G(i) subunit alpha [K04630]
  GNAI1 (119000994): guanine nucleotide-binding protein G(i) subunit alpha-1 [K04630]
  118996538: guanine nucleotide-binding protein G(s) subunit alpha-like isoform X1 [K04632]
  118996540: neuroendocrine secretory protein 55-like [K04632]
  GNAQ (118976055): guanine nucleotide-binding protein G(q) subunit alpha [K04634]
  CACNA1C (118999983): voltage-dependent L-type calcium channel subunit alpha-1C isoform X1 [K04850]
  CACNA1D (118983345): voltage-dependent L-type calcium channel subunit alpha-1D isoform X1 [K04851]
  CACNA1F (118998346): voltage-dependent L-type calcium channel subunit alpha-1F [K04853]
  CACNA1S (119003902): voltage-dependent L-type calcium channel subunit alpha-1S isoform X1 [K04857]
  KCNMA1 (118993855): potassium large conductance calcium-activated channel subfamily M alpha member 1 [K04936]
  ITPR1 (118989408): inositol 1,4,5-trisphosphate receptor type 1 isoform X1 [K04958]
  ITPR2 (118978442): inositol 1,4,5-trisphosphate receptor type 2 isoform X1 [K04959]
  ITPR3 (118991502): inositol 1,4,5-trisphosphate receptor type 3 [K04960]
  KCNJ2 (119003503): potassium inwardly-rectifying channel subfamily J member 2 [K04996]
  CLCA1 (118997345): calcium-activated chloride channel regulator 1 [K05027]
  CLCA2 (118997378): calcium-activated chloride channel regulator 2 [K05028]
  CLCA4 (118997344): calcium-activated chloride channel regulator 3/4 [K05030]
  EDN3 (118996550): endothelin-3 isoform X1 [K05227]
  ADCYAP1 (118976793): pituitary adenylate cyclase-activating polypeptide isoform X1 [K05262]
  PLCB4 (118990867): 1-phosphatidylinositol 4,5-bisphosphate phosphodiesterase beta-4 isoform X1 [K05858; EC 3.1.4.11]
  PLCB1 (118990869): 1-phosphatidylinositol 4,5-bisphosphate phosphodiesterase beta-1 isoform X1 [K05858; EC 3.1.4.11]
  PLCB3 (118991671): 1-phosphatidylinositol 4,5-bisphosphate phosphodiesterase beta-3 [K05858; EC 3.1.4.11]
  PLCB2 (118993594): 1-phosphatidylinositol 4,5-bisphosphate phosphodiesterase beta-2 [K05858; EC 3.1.4.11]
  CREB1 (118985184): cyclic AMP-responsive element-binding protein 1 isoform X1 [K05870]
  PPP3R2 (118979747): calcineurin subunit B type 2 [K06268]
  PPP3R1 (118988459): calcineurin subunit B type 1 isoform X1 [K06268]
  ADCY5 (118990736): adenylate cyclase type 5 isoform X1 [K08045; EC 4.6.1.1]
  ADCY6 (118976509): adenylate cyclase type 6 [K08046; EC 4.6.1.1]
  AGT (118996691): angiotensinogen [K09821]
  AQP1 (118983556): aquaporin-1 [K09864]
  GUCY1A2 (118988251): guanylate cyclase soluble subunit alpha-2 [K12318; EC 4.6.1.2]
  GUCY1A1 (118995343): guanylate cyclase soluble subunit alpha-1 [K12318; EC 4.6.1.2]
  GUCY1B1 (118995344): guanylate cyclase soluble subunit beta-1 isoform X1 [K12319; EC 4.6.1.2]
  NPR1 (118990211): atrial natriuretic peptide receptor 1 [K12323; EC 4.6.1.2]
  NPPA (118986392): natriuretic peptides A [K12334]
  PDE3B (118989726): cGMP-inhibited 3',5'-cyclic phosphodiesterase B isoform X1 [K13296; EC 3.1.4.17]
  PDE1B (118975987): calcium/calmodulin-dependent 3',5'-cyclic nucleotide phosphodiesterase 1B isoform X1 [K13755; EC 3.1.4.17]
  PDE1C (118983553): calcium/calmodulin-dependent 3',5'-cyclic nucleotide phosphodiesterase 1C isoform X1 [K13755; EC 3.1.4.17]
  PDE1A (118985632): calcium/calmodulin-dependent 3',5'-cyclic nucleotide phosphodiesterase 1A isoform X1 [K13755; EC 3.1.4.17]
  ORAI1 (118991071): calcium release-activated calcium channel protein 1 [K16056]
  EDN1 (118981239): endothelin-1 [K16366]
  EDN2 (118977590): endothelin-2 isoform X1 [K16367]
  PDE3A (118978496): cGMP-inhibited 3',5'-cyclic phosphodiesterase A isoform X1 [K19021; EC 3.1.4.17]
  PRKG2 (118990410): cGMP-dependent protein kinase 2 isoform X1 [K19477; EC 2.7.11.12]
